A KEGG organism pathway
Organism: Variovorax sp. PMC12 (Prokaryotes > Bacteria > Betaproteobacteria > Variovorax)
Projected from a reference pathway through KEGG orthologs, so not all of it need apply to this organism.

Reaction sequence 1
1) L-Tyrosine <=> 3-(4-Hydroxyphenyl)pyruvate. L-Tyrosine + 2-Oxoglutarate <=> 3-(4-Hydroxyphenyl)pyruvate + L-Glutamate (R00734, EC 2.6.1.1, 2.6.1.57, 2.6.1.9). Catalysed by aspartate aminotransferase: C4F17_17185, C4F17_27085; histidinol-phosphate aminotransferase: C4F17_03350, C4F17_06855, C4F17_11000, C4F17_13235, C4F17_16435; aromatic-amino-acid transaminase: C4F17_02805.
2) 3-(4-Hydroxyphenyl)pyruvate => Homogentisate. 3-(4-Hydroxyphenyl)pyruvate + Oxygen <=> Homogentisate + CO2 (R02521, EC 1.13.11.27). Catalysed by 4-hydroxyphenylpyruvate dioxygenase: hppD (C4F17_22220).
3) Homogentisate => 4-Maleylacetoacetate. Homogentisate + Oxygen <=> 4-Maleylacetoacetate (R02519, EC 1.13.11.5). Catalysed by homogentisate 1,2-dioxygenase: C4F17_17325.
4) 4-Maleylacetoacetate <=> 4-Fumarylacetoacetate (R03181, EC 5.2.1.2). Catalysed by maleylacetoacetate isomerase: maiA (C4F17_02275).
5) 4-Fumarylacetoacetate => Acetoacetate + Fumarate. Acetoacetate + Fumarate <=> 4-Fumarylacetoacetate + H2O (R01364, EC 3.7.1.2). Catalysed by fumarylacetoacetase: fahA (C4F17_17335), fahA (C4F17_18515); fumarylacetoacetate (FAA) hydrolase: C4F17_22115.

Reaction sequence 2 (genes listed for only part of it)
1) 3,4-Dihydroxyphenylacetate <=> 2-Hydroxy-5-carboxymethylmuconate semialdehyde. Reaction R03303. No gene is listed for this step.
2) 2-Hydroxy-5-carboxymethylmuconate semialdehyde <=> 5-Carboxymethyl-2-hydroxymuconate. 2-Hydroxy-5-carboxymethylmuconate semialdehyde + NAD+ + H2O <=> 5-Carboxymethyl-2-hydroxymuconate + NADH + H+ (R04418, EC 1.2.1.60). Catalysed by 5-carboxymethyl-2-hydroxymuconic-semialdehyde dehydrogenase: hpaE (C4F17_17600).
3) 5-Carboxymethyl-2-hydroxymuconate <=> 5-Carboxy-2-oxohept-3-enedioate (R04379, EC 5.3.3.10). Catalysed by 5-carboxymethyl-2-hydroxymuconate isomerase: C4F17_17620.
4) 5-Carboxy-2-oxohept-3-enedioate => 2-Hydroxyhepta-2,4-dienedioate. 5-Carboxy-2-oxohept-3-enedioate <=> 2-Hydroxyhepta-2,4-dienedioate + CO2 (R04380, EC 4.1.1.68). Catalysed by 5-oxopent-3-ene-1,2,5-tricarboxylate decarboxylase / 2-hydroxyhepta-2,4-diene-1,7-dioate isomerase: C4F17_17590, C4F17_17595.
5) 2-Hydroxyhepta-2,4-dienedioate <=> 2-Oxohept-3-enedioate. 2-Oxohept-3-enedioate <=> 2-Hydroxyhepta-2,4-dienedioate (R04134, EC 5.3.3.-). Catalysed by 5-oxopent-3-ene-1,2,5-tricarboxylate decarboxylase / 2-hydroxyhepta-2,4-diene-1,7-dioate isomerase: C4F17_17590, C4F17_17595.

Further reactions
  3,4-Dihydroxyphenylacetaldehyde => 3,4-Dihydroxyphenylacetate. 3,4-Dihydroxyphenylacetaldehyde + NAD+ + H2O <=> 3,4-Dihydroxyphenylacetate + NADH + H+ (R03300, EC 1.2.1.39). Catalysed by phenylacetaldehyde dehydrogenase: C4F17_29230.
  4-Hydroxyphenylacetaldehyde <=> 4-Hydroxyphenylacetate. 4-Hydroxyphenylacetaldehyde + NAD+ + H2O <=> 4-Hydroxyphenylacetate + NADH + H+ (R02695, EC 1.2.1.39). Catalysed by phenylacetaldehyde dehydrogenase: C4F17_29230.
  2,5-Dihydroxybenzoate => Maleylpyruvate. 2,5-Dihydroxybenzoate + Oxygen <=> Maleylpyruvate (R02656, EC 1.13.11.4). Catalysed by gentisate 1,2-dioxygenase: gtdA (C4F17_17020).
  3-Fumarylpyruvate => Pyruvate + Fumarate. 3-Fumarylpyruvate + H2O <=> Fumarate + Pyruvate (R01085, EC 3.7.1.20). Catalysed by fumarylpyruvate hydrolase: C4F17_02265, C4F17_17015, C4F17_30995.
  2-Hydroxyhepta-2,4-dienedioate => 2,4-Dihydroxyhept-2-enedioate. 2-Hydroxyhepta-2,4-dienedioate + H2O <=> 2,4-Dihydroxyhept-2-enedioate (R06897, EC 4.2.1.-). Catalysed by 2-oxo-hept-3-ene-1,7-dioate hydratase: hpaH (C4F17_17625).
  2,4-Dihydroxyhept-2-enedioate => Succinate semialdehyde. Succinate semialdehyde + Pyruvate <=> 2,4-Dihydroxyhept-2-enedioate (R01647, EC 4.1.2.52). Catalysed by 4-hydroxy-2-oxoheptanedioate aldolase: hpaI (C4F17_17630).
  Succinate semialdehyde => Succinate. Succinate semialdehyde + NAD+ + H2O <=> Succinate + NADH + H+ (R00713, EC 1.2.1.16). Catalysed by succinate-semialdehyde dehydrogenase / glutarate-semialdehyde dehydrogenase: C4F17_28505, C4F17_28595, C4F17_29190, C4F17_29195, C4F17_30205.
  Succinate semialdehyde => Succinate. Succinate semialdehyde + NADP+ + H2O <=> Succinate + NADPH + H+ (R00714, EC 1.2.1.16, 1.2.1.79). Catalysed by succinate-semialdehyde dehydrogenase / glutarate-semialdehyde dehydrogenase: C4F17_28505, C4F17_28595, C4F17_29190, C4F17_29195, C4F17_30205.
  2-Oxohept-3-enedioate => 2,4-Dihydroxyhept-2-enedioate. 2-Oxohept-3-enedioate + H2O <=> 2,4-Dihydroxyhept-2-enedioate (R04132, EC 4.2.1.-). Catalysed by 2-oxo-hept-3-ene-1,7-dioate hydratase: hpaH.
  (R)-3-(4-Hydroxyphenyl)lactate <=> 3-(4-Hydroxyphenyl)pyruvate. (R)-3-(4-Hydroxyphenyl)lactate + NAD+ <=> 3-(4-Hydroxyphenyl)pyruvate + NADH + H+ (R03337, EC 1.1.1.237). Catalysed by hydroxycarboxylate dehydrogenase B: C4F17_15290.
  (R)-3-(4-Hydroxyphenyl)lactate <=> 3-(4-Hydroxyphenyl)pyruvate. (R)-3-(4-Hydroxyphenyl)lactate + NADP+ <=> 3-(4-Hydroxyphenyl)pyruvate + NADPH + H+ (R03339, EC 1.1.1.237). Catalysed by hydroxycarboxylate dehydrogenase B: C4F17_15290.
  3,4-Dihydroxyphenylethyleneglycol <=> 3,4-Dihydroxymandelaldehyde. 3,4-Dihydroxyphenylethyleneglycol + NAD+ <=> 3,4-Dihydroxymandelaldehyde + NADH + H+ (R04880, EC 1.1.1.1). Catalysed by S-(hydroxymethyl)glutathione dehydrogenase / alcohol dehydrogenase: C4F17_27585; alcohol dehydrogenase, propanol-preferring: C4F17_32300, C4F17_32305.

This pathway is Tyrosine metabolism - Variovorax sp. PMC12.
KEGG pathway vam00350
Class: Metabolism > Amino acid metabolism

Modules complete in this genome
  Tyrosine degradation, tyrosine => homogentisate (M00044)
